Organism: Triticum aestivum
Source: MapMan bin assignment (PLAZA 5.0)

Genes assigned to this bin (4):
- LOC123132145 (peroxisome biogenesis protein 5)
- LOC123150994 (peroxisome biogenesis protein 5)
- LOC123157318 (peroxisome biogenesis protein 5)
- LOC123164010 (peroxisome biogenesis protein 5)

MapMan bin: Protein translocation > peroxisome > importomer translocation system > cargo-receptor system > component Pex5
Identifier: 23.4.1.1.1
Parent bin: Protein translocation > peroxisome > importomer translocation system > cargo-receptor system
